Protoheme biosynthesis in Vannielia litorea

Class: Porphyrin-containing compound metabolism. Proteins placed by automatic annotation (unreviewed entries).

Sub-pathway: protoheme from protoporphyrin-IX
Step 1 of 1: protoporphyrin ferrochelatase (EC 4.98.1.1); coproporphyrin ferrochelatase (EC 4.99.1.9). Genes: hemH (SAMN05444002_3407, A0A1N6HIJ2)
  heme b + 2 H(+) = protoporphyrin IX + Fe(2+) [RHEA:22584]
  Fe-coproporphyrin III + 2 H(+) = coproporphyrin III + Fe(2+) [RHEA:49572]
